Pathway: Sulfur relay system - Pseudomonas mediterranea
KEGG pathway pmed04122
Organism: Pseudomonas mediterranea (Prokaryotes > Bacteria > other Gammaproteobacteria > Pseudomonas)
Genes are placed on KEGG's reference pathway by orthology. The organism may not use every step.
Class: Genetic Information Processing > Folding, sorting and degradation

[Interactions and regulation (reference wiring, genes placed by orthology)]
E3Z27_04920 [iscS]/E3Z27_19225 [iscS] activates E3Z27_02605 [TST]/E3Z27_26715 [TST].
E3Z27_04920 [iscS]/E3Z27_19225 [iscS] activates tusA/E3Z27_07020 [tusA].
tusA/E3Z27_07020 [tusA] activates tusD.
tusD activates tusC and tusE.
tusE activates mnmA by binding.
E3Z27_23090 [moaD] binds moeB.
E3Z27_23090 [moaD] activates moaE.
E3Z27_04920 [iscS]/E3Z27_19225 [iscS] activates moeB.
dsrH activates tusC.
E3Z27_04920 [iscS]/E3Z27_19225 [iscS] activates thiI.

[Genes]
E3Z27_04920: IscS subfamily cysteine desulfurase [K04487; EC 2.8.1.7]
E3Z27_19225: aminotransferase class V-fold PLP-dependent enzyme [K04487; EC 2.8.1.7]
E3Z27_02605: sulfurtransferase [K01011; EC 2.8.1.1, 2.8.1.2]
E3Z27_26715: sulfurtransferase [K01011; EC 2.8.1.1, 2.8.1.2]
E3Z27_07020: sulfurtransferase TusA family protein [K04085; EC 2.8.1.-]
tusA (E3Z27_09245): sulfurtransferase TusA [K04085; EC 2.8.1.-]
dsrH (E3Z27_17625): sulfurtransferase complex subunit TusB [K07237]
tusC (E3Z27_17620): sulfurtransferase complex subunit TusC [K07236]
tusD (E3Z27_17615): sulfurtransferase complex subunit TusD [K07235; EC 2.8.1.-]
tusE (E3Z27_17630): TusE/DsrC/DsvC family sulfur relay protein [K11179; EC 2.8.1.-]
mnmA (E3Z27_17725): tRNA 2-thiouridine(34) synthase MnmA [K00566; EC 2.8.1.13]
moaE (E3Z27_23085): molybdopterin synthase catalytic subunit MoaE [K03635; EC 2.8.1.12]
moaA (E3Z27_15720): GTP 3',8-cyclase MoaA [K03639; EC 4.1.99.22]
E3Z27_19650: radical SAM protein [K03639; EC 4.1.99.22]
E3Z27_20735: radical SAM protein [K03639; EC 4.1.99.22]
E3Z27_23090: MoaD/ThiS family protein [K03636]
moeB (E3Z27_23630): molybdopterin-synthase adenylyltransferase MoeB [K21029; EC 2.7.7.80]
moaC (E3Z27_23095): cyclic pyranopterin monophosphate synthase MoaC [K03637; EC 4.6.1.17]
moaB (E3Z27_08800): molybdenum cofactor biosynthesis protein B [K03638; EC 2.7.7.75]
moaB (E3Z27_15800): molybdenum cofactor biosynthesis protein B [K03638; EC 2.7.7.75]
thiI (E3Z27_01740): tRNA 4-thiouridine(8) synthase ThiI [K03151; EC 2.8.1.4]
thiS (E3Z27_26660): sulfur carrier protein ThiS [K03154]
